(R)-mevalonate biosynthesis in Genlisea aurea

Class: Metabolic intermediate biosynthesis. Proteins placed by automatic annotation (unreviewed entries).

Sub-pathway: (R)-mevalonate from acetyl-CoA
Step 2 of 3: hydroxymethylglutaryl-CoA synthase (EC 2.3.3.10). Genes: M569_13803 (S8DE00)
  acetoacetyl-CoA + acetyl-CoA + H2O = (3S)-3-hydroxy-3-methylglutaryl-CoA + CoA + H(+) [RHEA:10188]
Step 3 of 3: hydroxymethylglutaryl-CoA reductase (NADPH) (EC 1.1.1.34). Genes: M569_09963 (S8DXX1)
  (R)-mevalonate + 2 NADP(+) + CoA = (3S)-3-hydroxy-3-methylglutaryl-CoA + 2 NADPH + 2 H(+) [RHEA:15989]
